Organism: Geotalea daltonii FRC-32. Proteins placed by automatic annotation (unreviewed entries).

Member: apolipoprotein N-acyltransferase (EC 2.3.1.269). Genes: lnt (Geob_3094, B9M3L6)
  N-terminal S-1,2-diacyl-sn-glyceryl-L-cysteinyl-[lipoprotein] + a glycerophospholipid = N-acyl-S-1,2-diacyl-sn-glyceryl-L-cysteinyl-[lipoprotein] + a 2-acyl-sn-glycero-3-phospholipid + H(+) [RHEA:48228]

Pathway: lipoprotein biosynthesis (N-acyl transfer) (protein modification) in Geotalea daltonii FRC-32.
